KDO(2)-lipid A biosynthesis in Novosphingobium flavum

Class: Glycolipid biosynthesis. Proteins placed by automatic annotation (unreviewed entries).

Other members. Genes: acpP (H7F51_13520, A0A7X1KMQ1)
